L-isoleucine biosynthesis in Mycobacterium paraseoulense

Class: Amino-acid biosynthesis. Proteins placed by automatic annotation (unreviewed entries).

Sub-pathway: 2-oxobutanoate from L-threonine
Step 1 of 1: threonine ammonia-lyase (EC 4.3.1.19). Genes: ilvA (BST39_11720, A0A1X0IAW4)
  L-threonine = 2-oxobutanoate + NH4(+) [RHEA:22108]

Sub-pathway: L-isoleucine from 2-oxobutanoate
Step 1 of 4: acetolactate synthase (EC 2.2.1.6). Genes: BST39_22920 (A0A1X0I4W1), BST39_23605 (A0A1X0I4X3), BST39_22015 (A0A1X0I5H0), BST39_22020 (A0A1X0I5H8), BST39_23815 (A0A1X0I5P3), BST39_22185 (A0A1X0I650), BST39_01440 (A0A1X0IH46)
  2 pyruvate + H(+) = (2S)-2-acetolactate + CO2 [RHEA:25249]
Step 2 of 4: ketol-acid reductoisomerase (NADP(+)) (EC 1.1.1.86); ketol-acid reductoisomerase [NAD(P)(+)] (EC 1.1.1.383). Genes: ilvC (BST39_22010, A0A1X0I5V9)
  (2R)-2,3-dihydroxy-3-methylbutanoate + NADP(+) = (2S)-2-acetolactate + NADPH + H(+) [RHEA:22068]
  (2R,3R)-2,3-dihydroxy-3-methylpentanoate + NADP(+) = (S)-2-ethyl-2-hydroxy-3-oxobutanoate + NADPH + H(+) [RHEA:13493]
Step 3 of 4: dihydroxy-acid dehydratase (EC 4.2.1.9). Genes: ilvD (BST39_25745, A0A1X0I3E1)
  (2R,3R)-2,3-dihydroxy-3-methylpentanoate = (S)-3-methyl-2-oxopentanoate + H2O [RHEA:27694]
  (2R)-2,3-dihydroxy-3-methylbutanoate = 3-methyl-2-oxobutanoate + H2O [RHEA:24809]
Step 4 of 4: branched-chain-amino-acid transaminase (EC 2.6.1.42). Genes: BST39_15575 (A0A1X0I980)
  L-isoleucine + 2-oxoglutarate = (S)-3-methyl-2-oxopentanoate + L-glutamate [RHEA:24801]
  L-valine + 2-oxoglutarate = 3-methyl-2-oxobutanoate + L-glutamate [RHEA:24813]
  L-leucine + 2-oxoglutarate = 4-methyl-2-oxopentanoate + L-glutamate [RHEA:18321]
